A KEGG organism pathway
Organism: Dermabacter hominis (Prokaryotes > Bacteria > Actinomycetota > Dermabacter)
Genes are placed on KEGG's reference pathway by orthology. The organism may not use every step.

[Genes]
mfd (CYJ49_001585): transcription-repair coupling factor [K03723; EC 5.6.2.4]
uvrA (CYJ49_000445): excinuclease ABC subunit UvrA [K03701]
CYJ49_002740: excinuclease ABC subunit UvrA [K03701]
uvrB (CYJ49_000430): excinuclease ABC subunit UvrB [K03702]
uvrC (CYJ49_000450): excinuclease ABC subunit UvrC [K03703]
CYJ49_002460: ATP-dependent DNA helicase UvrD2 [K03657; EC 5.6.2.4]
CYJ49_002475: ATP-dependent DNA helicase [K03657; EC 5.6.2.4]
pcrA (CYJ49_003830): DNA helicase PcrA [K03657; EC 5.6.2.4]
polA (CYJ49_000385): DNA polymerase I [K02335; EC 2.7.7.7]
ligA (CYJ49_009885): NAD-dependent DNA ligase LigA [K01972; EC 6.5.1.2]
CYJ49_004345: DEAD/DEAH box helicase [K10843; EC 5.6.2.4]

The pathway described above: Nucleotide excision repair - Dermabacter hominis
KEGG pathway dhm03420
Class: Genetic Information Processing > Replication and repair
